Organism: Brassica oleracea
Source: MapMan bin assignment (PLAZA 5.0)

Metallothionein (9):
BolC5t29331H, BolC2t06044H, BolC5t34512H, BolC3t17038H, BolC3t15636H, BolC9t60152H, BolC3t12655H, BolC5t33870H, BolC1t05454H

MapMan bin: External stimuli response > toxic compounds > heavy metal
Identifier: 26.7.1
Parent bin: External stimuli response > toxic compounds
Child terms with annotated genes: External stimuli response > toxic compounds > heavy metal > metallothionein (9)
